Lipoprotein biosynthesis (diacylglyceryl transfer) in Agromyces ramosus

Class: Protein modification. Proteins placed by automatic annotation (unreviewed entries).

Member: phosphatidylglycerol--prolipoprotein diacylglyceryl transferase (EC 2.5.1.145). Genes: lgt (EV187_1923, A0A4Q7MDS4)
  L-cysteinyl-[prolipoprotein] + a 1,2-diacyl-sn-glycero-3-phospho-(1'-sn-glycerol) = an S-1,2-diacyl-sn-glyceryl-L-cysteinyl-[prolipoprotein] + sn-glycerol 1-phosphate + H(+) [RHEA:56712]
